# Inositol phosphate metabolism - Billgrantia tianxiuensis
KEGG pathway htx00562
Organism: Billgrantia tianxiuensis (Prokaryotes > Bacteria > other Gammaproteobacteria > Billgrantia)
Genes are placed on KEGG's reference pathway by orthology. The organism may not use every step.
Only part of this genome's gene assignments is listed here.
Class: Metabolism > Carbohydrate metabolism

Reactions:
- 1D-myo-Inositol 3-phosphate => myo-Inositol. 1D-myo-Inositol 3-phosphate + H2O <=> myo-Inositol + Orthophosphate (R01187, EC 3.1.3.25). Catalysed by myo-inositol-1(or 4)-monophosphatase: EKK97_19810.
- Inositol 1-phosphate => myo-Inositol. Inositol 1-phosphate + H2O <=> myo-Inositol + Orthophosphate (R01185, EC 3.1.3.25). Catalysed by myo-inositol-1(or 4)-monophosphatase: EKK97_19810.
- myo-Inositol <=> 2,4,6/3,5-Pentahydroxycyclohexanone. myo-Inositol + NAD+ <=> 2,4,6/3,5-Pentahydroxycyclohexanone + NADH + H+ (R01183, EC 1.1.1.18). Catalysed by myo-inositol 2-dehydrogenase / D-chiro-inositol 1-dehydrogenase: iolG (EKK97_22280).
- 2,4,6/3,5-Pentahydroxycyclohexanone <=> 3D-3,5/4-Trihydroxycyclohexane-1,2-dione. 2,4,6/3,5-Pentahydroxycyclohexanone <=> 3D-3,5/4-Trihydroxycyclohexane-1,2-dione + H2O (R02782, EC 4.2.1.44). Catalysed by inosose dehydratase: iolE (EKK97_22240).
- 3D-3,5/4-Trihydroxycyclohexane-1,2-dione => 5-Deoxy-D-glucuronate. 3D-3,5/4-Trihydroxycyclohexane-1,2-dione + H2O <=> 5-Deoxy-D-glucuronate (R08603, EC 3.7.1.22). Catalysed by 3D-(3,5/4)-trihydroxycyclohexane-1,2-dione acylhydrolase (decyclizing): iolD (EKK97_22245).
- 2-Deoxy-5-keto-D-gluconic acid => 2-Deoxy-5-keto-D-gluconic acid 6-phosphate. 2-Deoxy-5-keto-D-gluconic acid + ATP <=> 2-Deoxy-5-keto-D-gluconic acid 6-phosphate + ADP (R05661, EC 2.7.1.92). Catalysed by 5-dehydro-2-deoxygluconokinase: iolC (EKK97_22250).
- 3-Oxopropanoate => Acetyl-CoA. 3-Oxopropanoate + CoA + NAD+ <=> Acetyl-CoA + CO2 + NADH + H+ (R00705, EC 1.2.1.18, 1.2.1.27). Catalysed by malonate-semialdehyde dehydrogenase (acetylating) / methylmalonate-semialdehyde dehydrogenase: EKK97_06285, EKK97_10655, EKK97_18950.
- 3-Oxopropanoate => Acetyl-CoA. 3-Oxopropanoate + CoA + NADP+ <=> Acetyl-CoA + CO2 + NADPH + H+ (R00706, EC 1.2.1.18). Catalysed by malonate-semialdehyde dehydrogenase (acetylating) / methylmalonate-semialdehyde dehydrogenase: EKK97_06285, EKK97_10655, EKK97_18950.
- Glycerone phosphate => D-Glyceraldehyde 3-phosphate. D-Glyceraldehyde 3-phosphate <=> Glycerone phosphate (R01015, EC 5.3.1.1). Catalysed by triosephosphate isomerase (TIM): EKK97_22075.
- myo-Inositol 4-phosphate => myo-Inositol. myo-Inositol 4-phosphate + H2O <=> myo-Inositol + Orthophosphate (R01186, EC 3.1.3.25). Catalysed by myo-inositol-1(or 4)-monophosphatase: EKK97_19810.
- 1D-chiro-Inositol <=> 1-Keto-D-chiro-inositol. 1D-chiro-Inositol + NAD+ <=> 1-Keto-D-chiro-inositol + NADH + H+ (R09951, EC 1.1.1.369). Catalysed by myo-inositol 2-dehydrogenase / D-chiro-inositol 1-dehydrogenase: iolG.
